# Glycine, serine and threonine metabolism - Collimonas pratensis
KEGG pathway cpra00260
Organism: Collimonas pratensis (Prokaryotes > Bacteria > Betaproteobacteria > Collimonas)
Derived from the reference map by orthology, which does not show that the pathway is active here.
Class: Metabolism > Amino acid metabolism

Serine is derived from 3-phospho-D-glycerate, an intermediate of glycolysis, and glycine is derived from serine. Threonine is an essential amino acid, which animals cannot synthesize. In bacteria and plants, threonine is derived from aspartate.

Betaine degradation, bacteria, betaine => pyruvate (module M00975, complete in this genome):
(1) Betaine => N,N-Dimethylglycine. Betaine + NADH + H+ + Oxygen <=> N,N-Dimethylglycine + NAD+ + Formaldehyde + H2O (R13016, EC 1.14.13.251). Catalysed by glycine betaine monooxygenase A: CPter91_1413; glycine betaine monooxygenase B: CPter91_1414.
(2) N,N-Dimethylglycine => Sarcosine. N,N-Dimethylglycine + 2 Oxidized ferredoxin + H2O <=> Sarcosine + Formaldehyde + 2 Reduced ferredoxin + 2 H+ (R13028, EC 1.5.7.3). Catalysed by N,N-dimethylglycine/sarcosine dehydrogenase: CPter91_1409; N,N-dimethylglycine/sarcosine dehydrogenase ferredoxin subunit: CPter91_1410; N,N-dimethylglycine/sarcosine catabolism electron transfer flavoprotein subunit alpha: CPter91_1411; N,N-dimethylglycine/sarcosine catabolism electron transfer flavoprotein subunit beta: CPter91_1412.
(3) Sarcosine => Glycine. Sarcosine + H2O + Oxygen <=> Glycine + Formaldehyde + Hydrogen peroxide (R00610, EC 1.5.3.1). Catalysed by sarcosine oxidase, subunit alpha: CPter91_1437; sarcosine oxidase, subunit beta: CPter91_1435; sarcosine oxidase, subunit delta: soxD (CPter91_1436); sarcosine oxidase, subunit gamma: CPter91_1438. Alternatively: Sarcosine + Tetrahydrofolate + Oxygen <=> Glycine + 5,10-Methylenetetrahydrofolate + Hydrogen peroxide (R12967, EC 1.5.3.24). Catalysed by sarcosine oxidase, subunit alpha: CPter91_1437; sarcosine oxidase, subunit beta: CPter91_1435; sarcosine oxidase, subunit delta: soxD; sarcosine oxidase, subunit gamma: CPter91_1438. Alternatively: Sarcosine + 2 Oxidized ferredoxin + H2O <=> Glycine + Formaldehyde + 2 Reduced ferredoxin + 2 H+ (R13029, EC 1.5.7.3). Catalysed by N,N-dimethylglycine/sarcosine dehydrogenase: CPter91_1409; N,N-dimethylglycine/sarcosine dehydrogenase ferredoxin subunit: CPter91_1410; N,N-dimethylglycine/sarcosine catabolism electron transfer flavoprotein subunit alpha: CPter91_1411; N,N-dimethylglycine/sarcosine catabolism electron transfer flavoprotein subunit beta: CPter91_1412.
(4) Glycine <=> L-Serine. 5,10-Methylenetetrahydrofolate + Glycine + H2O <=> Tetrahydrofolate + L-Serine (R00945, EC 2.1.2.1). Catalysed by glycine hydroxymethyltransferase: glyA2 (CPter91_1406), CPter91_3718, CPter91_4152.
(5) L-Serine => Pyruvate. L-Serine <=> Pyruvate + Ammonia (R00220, EC 4.3.1.17, 4.3.1.19). Catalysed by L-serine dehydratase: CPter91_1434; threonine dehydratase: ilvA (CPter91_0735); L-serine/L-threonine ammonia-lyase: CPter91_5343.

Threonine biosynthesis, aspartate => homoserine => threonine (module M00018, complete in this genome):
(1) L-Aspartate => 4-Phospho-L-aspartate. ATP + L-Aspartate <=> ADP + 4-Phospho-L-aspartate (R00480, EC 2.7.2.4). Catalysed by aspartate kinase: CPter91_3046.
(2) 4-Phospho-L-aspartate => L-Aspartate 4-semialdehyde. L-Aspartate 4-semialdehyde + Orthophosphate + NADP+ <=> 4-Phospho-L-aspartate + NADPH + H+ (R02291, EC 1.2.1.11). Catalysed by aspartate-semialdehyde dehydrogenase: asd (CPter91_2435).
(3) L-Aspartate 4-semialdehyde <=> L-Homoserine. L-Homoserine + NAD+ <=> L-Aspartate 4-semialdehyde + NADH + H+ (R01773, EC 1.1.1.3). Catalysed by homoserine dehydrogenase: CPter91_3200. Alternatively: L-Homoserine + NADP+ <=> L-Aspartate 4-semialdehyde + NADPH + H+ (R01775, EC 1.1.1.3). Catalysed by homoserine dehydrogenase: CPter91_3200.
(4) L-Homoserine => O-Phospho-L-homoserine. ATP + L-Homoserine <=> ADP + O-Phospho-L-homoserine (R01771, EC 2.7.1.39). Catalysed by homoserine kinase type II: thrB (CPter91_0842).
(5) O-Phospho-L-homoserine => L-Threonine. O-Phospho-L-homoserine + H2O <=> L-Threonine + Orthophosphate (R01466, EC 4.2.3.1). Catalysed by threonine synthase: thrC (CPter91_2959).

Serine biosynthesis, glycerate-3P => serine (module M00020, complete in this genome):
(1) 3-Phospho-D-glycerate <=> 3-Phosphonooxypyruvate. 3-Phospho-D-glycerate + NAD+ <=> 3-Phosphonooxypyruvate + NADH + H+ (R01513, EC 1.1.1.95). Catalysed by D-3-phosphoglycerate dehydrogenase / 2-oxoglutarate reductase: CPter91_0426, CPter91_5509.
(2) 3-Phosphonooxypyruvate <=> O-Phospho-L-serine. O-Phospho-L-serine + 2-Oxoglutarate <=> 3-Phosphonooxypyruvate + L-Glutamate (R04173, EC 2.6.1.52). Catalysed by phosphoserine aminotransferase: serC (CPter91_4601).
(3) O-Phospho-L-serine => L-Serine. O-Phospho-L-serine + H2O <=> L-Serine + Orthophosphate (R00582, EC 3.1.3.3). Catalysed by phosphoserine phosphatase: serB (CPter91_2327).

Betaine biosynthesis, choline => betaine (module M00555, complete in this genome):
(1) Choline => Betaine aldehyde. Choline + Acceptor <=> Betaine aldehyde + Reduced acceptor (R01025, EC 1.1.99.1). Catalysed by choline dehydrogenase: betA (CPter91_3936).
(2) Betaine aldehyde => Betaine. Betaine aldehyde + NAD+ + H2O <=> Betaine + NADH + 2 H+ (R02565, EC 1.2.1.8). Catalysed by betaine-aldehyde dehydrogenase: betB (CPter91_3937). Alternatively: Betaine aldehyde + NADP+ + H2O <=> Betaine + NADPH + 2 H+ (R02566, EC 1.2.1.8). Catalysed by betaine-aldehyde dehydrogenase: betB.

Glycine cleavage system (module M00621, complete in this genome):
(1) Glycine + Lipoylprotein <=> [Protein]-S8-aminomethyldihydrolipoyllysine + CO2 (R03425, EC 1.4.4.2). Catalysed by glycine cleavage system P protein (glycine dehydrogenase): gcvP (CPter91_2615).
(2) [Protein]-S8-aminomethyldihydrolipoyllysine + Tetrahydrofolate <=> Dihydrolipoylprotein + 5,10-Methylenetetrahydrofolate + Ammonia (R04125, EC 2.1.2.10). Catalysed by glycine cleavage system T protein (aminomethyltransferase): gcvT (CPter91_2616).
(3) Dihydrolipoylprotein => Lipoylprotein. Dihydrolipoylprotein + NAD+ <=> Lipoylprotein + NADH + H+ (R03815, EC 1.8.1.4). Catalysed by dihydrolipoyl dehydrogenase: lpdA (CPter91_2296), lpdA (CPter91_4383).
(4) From the substrate of step 2: Glycine + Tetrahydrofolate => Ammonia + 5,10-Methylenetetrahydrofolate. Glycine + Tetrahydrofolate + NAD+ <=> 5,10-Methylenetetrahydrofolate + Ammonia + CO2 + NADH + H+ (R01221, EC 1.4.1.27). Catalysed by glycine cleavage system P protein (glycine dehydrogenase): gcvP; dihydrolipoyl dehydrogenase: lpdA; glycine cleavage system T protein (aminomethyltransferase): gcvT; glycine cleavage system H protein: gcvH (CPter91_2614).

Cysteine biosynthesis, homocysteine + serine => cysteine (module M00338, complete in this genome):
(1) L-Serine + L-Homocysteine => L-Cystathionine. L-Serine + L-Homocysteine <=> L-Cystathionine + H2O (R01290, EC 4.2.1.22). Catalysed by cystathionine beta-synthase: CPter91_2008.
(2) L-Cystathionine <=> L-Cysteine. L-Cystathionine + H2O <=> L-Cysteine + Ammonia + 2-Oxobutanoate (R01001, EC 4.4.1.1). Catalysed by cystathionine gamma-lyase: metC (CPter91_2009).

Further reactions:
  L-Aspartate 4-semialdehyde => L-2,4-Diaminobutanoate. L-Glutamate + L-Aspartate 4-semialdehyde <=> 2-Oxoglutarate + L-2,4-Diaminobutanoate (R06977, EC 2.6.1.76). Catalysed by diaminobutyrate-2-oxoglutarate transaminase: CPter91_2593.
  L-Threonine <=> Glycine. L-Threonine <=> Glycine + Acetaldehyde (R00751, EC 4.1.2.48). Catalysed by threonine aldolase: ltaE (CPter91_3296).
  Glycine <=> L-2-Amino-3-oxobutanoic acid. Acetyl-CoA + Glycine <=> CoA + L-2-Amino-3-oxobutanoic acid (R00371, EC 2.3.1.29). Catalysed by glycine C-acetyltransferase: kbl (CPter91_3313).
  Glycine <=> Glyoxylate. Glycine + 2-Oxoglutarate <=> Glyoxylate + L-Glutamate (R00372, EC 2.6.1.44). Catalysed by alanine-glyoxylate transaminase / serine-glyoxylate transaminase / serine-pyruvate transaminase: CPter91_0046.
  Glycine <=> L-Allothreonine. L-Allothreonine <=> Glycine + Acetaldehyde (R06171, EC 4.1.2.48). Catalysed by threonine aldolase: ltaE.
  L-Allothreonine => L-2-Amino-3-oxobutanoic acid. L-Allothreonine + NADP+ <=> L-2-Amino-3-oxobutanoic acid + NADPH + H+ (R10851, EC 1.1.1.381). Catalysed by 3-hydroxy acid dehydrogenase / malonic semialdehyde reductase: CPter91_4156.
  L-Threonine => 2-Oxobutanoate. L-Threonine <=> 2-Oxobutanoate + Ammonia (R00996, EC 4.3.1.19). Catalysed by threonine dehydratase: ilvA; L-serine/L-threonine ammonia-lyase: CPter91_5343.
  L-Serine <=> Hydroxypyruvate. L-Serine + Pyruvate <=> Hydroxypyruvate + L-Alanine (R00585, EC 2.6.1.51). Catalysed by alanine-glyoxylate transaminase / serine-glyoxylate transaminase / serine-pyruvate transaminase: CPter91_0046.
  L-Serine <=> Glycine. L-Serine + Glyoxylate <=> Hydroxypyruvate + Glycine (R00588, EC 2.6.1.45). Catalysed by alanine-glyoxylate transaminase / serine-glyoxylate transaminase / serine-pyruvate transaminase: CPter91_0046.
  L-Serine <=> D-Serine (R00589, EC 5.1.1.10). Catalysed by amino-acid racemase: CPter91_4133.
  L-Serine => L-Cysteine. L-Serine + Hydrogen sulfide <=> L-Cysteine + H2O (R00891, EC 4.2.1.22). Catalysed by cystathionine beta-synthase: CPter91_2008.
  L-Serine => Phosphatidylserine. CDP-diacylglycerol + L-Serine <=> CMP + Phosphatidylserine (R01800, EC 2.7.8.8). Catalysed by CDP-diacylglycerol---serine O-phosphatidyltransferase: pssA (CPter91_1952), pssA (CPter91_3771).
  L-Serine => L-Tryptophan. L-Serine + Indoleglycerol phosphate <=> L-Tryptophan + D-Glyceraldehyde 3-phosphate + H2O (R02722, EC 4.2.1.20). Catalysed by tryptophan synthase alpha chain: trpA (CPter91_2440); tryptophan synthase beta chain: trpB (CPter91_2439).
  D-Glycerate <=> Hydroxypyruvate. D-Glycerate + NAD+ <=> Hydroxypyruvate + NADH + H+ (R01388, EC 1.1.1.81). Catalysed by glyoxylate/hydroxypyruvate/2-ketogluconate reductase: CPter91_1468, CPter91_3077; glyoxylate/hydroxypyruvate reductase: CPter91_0389, CPter91_5323.
  D-Glycerate <=> Hydroxypyruvate. D-Glycerate + NADP+ <=> Hydroxypyruvate + NADPH + H+ (R01392, EC 1.1.1.79, 1.1.1.81). Catalysed by glyoxylate/hydroxypyruvate/2-ketogluconate reductase: CPter91_1468, CPter91_3077; glyoxylate/hydroxypyruvate reductase: CPter91_0389, CPter91_5323.
  D-Glycerate => 2-Phospho-D-glycerate. D-Glycerate + ATP <=> 2-Phospho-D-glycerate + ADP (R08572, EC 2.7.1.165). Catalysed by glycerate 2-kinase: CPter91_4284.
  2-Phospho-D-glycerate <=> 3-Phospho-D-glycerate (R01518, EC 5.4.2.11). Catalysed by 2,3-bisphosphoglycerate-dependent phosphoglycerate mutase: gpmA (CPter91_5052); 2,3-bisphosphoglycerate-dependent phosphoglycerate mutase: CPter91_4929.

Compounds on the reference map, across all species:
CO2; Ammonia; Pyruvate; Glycine; Glyoxylate; L-Aspartate; L-Serine; L-Tryptophan; L-Cysteine; Tetrahydrofolate; 2-Oxobutanoate; Choline; 5,10-Methylenetetrahydrofolate; Hydroxypyruvate; L-Threonine; 3-Phospho-D-glycerate; Sarcosine; D-Glycerate; L-Homoserine; Creatine; 5-Aminolevulinate; L-Aspartate 4-semialdehyde; Methylglyoxal; Betaine aldehyde; Guanidinoacetate; 2-Phospho-D-glycerate; Betaine; D-Serine; 1,3-Diaminopropane; O-Phospho-L-serine; N,N-Dimethylglycine; O-Phospho-L-homoserine; [Protein]-S8-aminomethyldihydrolipoyllysine; Aminoacetone; Lipoylprotein; L-Cystathionine; Phosphatidylserine; Dihydrolipoylprotein; 4-Phospho-L-aspartate; (R)-1-Aminopropan-2-ol; 3-Phosphonooxypyruvate; L-2,4-Diaminobutanoate; L-2-Amino-3-oxobutanoic acid; L-Allothreonine; Ectoine; N(gamma)-Acetyldiaminobutyrate; 5-Hydroxyectoine; N(alpha)-Acetyl-L-2,4-diaminobutyrate

Modules complete in this genome:
  Serine biosynthesis, glycerate-3P => serine (M00020)
  Cysteine biosynthesis, homocysteine + serine => cysteine (M00338)
  Threonine biosynthesis, aspartate => homoserine => threonine (M00018)
  Betaine biosynthesis, choline => betaine (M00555)
  Glycine cleavage system (M00621)
  Betaine degradation, bacteria, betaine => pyruvate (M00975)

Related pathways:
  Glycolysis / Gluconeogenesis; Citrate cycle (TCA cycle); Purine metabolism; Alanine, aspartate and glutamate metabolism; Cysteine and methionine metabolism; Valine, leucine and isoleucine biosynthesis; Lysine biosynthesis; Arginine and proline metabolism; Cyanoamino acid metabolism; D-Amino acid metabolism; Glycerophospholipid metabolism; Sphingolipid metabolism; Pyruvate metabolism; Glyoxylate and dicarboxylate metabolism; Propanoate metabolism; Methane metabolism; Porphyrin metabolism; Sulfur metabolism
